A KEGG organism pathway
Organism: Sphingosinicella sp. BN140058 (Prokaryotes > Bacteria > Alphaproteobacteria > Sphingosinicella)
Projected from a reference pathway through KEGG orthologs, so not all of it need apply to this organism.
Only part of this genome's gene assignments is listed here.

[Reaction sequence 1]
1) UDP-glucose => UDP-glucuronate. UDP-glucose + H2O + 2 NAD+ <=> UDP-glucuronate + 2 NADH + 2 H+ (R00286, EC 1.1.1.22). Catalysed by UDPglucose 6-dehydrogenase: ETR14_05000, ETR14_14015, ETR14_17015.
2) UDP-glucuronate <=> UDP-D-galacturonate (R01385, EC 5.1.3.6). Catalysed by UDP-glucuronate 4-epimerase: ETR14_11375, ETR14_17135.

[Further reactions]
  beta-D-Glucuronoside => D-Glucuronate. H2O + beta-D-Glucuronoside <=> D-Glucuronate + Alcohol (R01478, EC 3.2.1.31). Catalysed by beta-glucuronidase: ETR14_13060.
  L-Gulonate <=> L-Gulono-1,4-lactone. L-Gulono-1,4-lactone + H2O <=> L-Gulonate (R02933, EC 3.1.1.17). Catalysed by gluconolactonase: ETR14_03445.
  L-Ribulose 5-phosphate <=> D-Xylulose 5-phosphate (R05850, EC 5.1.3.4). Catalysed by L-ribulose-5-phosphate 4-epimerase: ETR14_05560.
  L-Galactose => L-Galactono-1,4-lactone. L-Galactose + NAD+ <=> L-Galactono-1,4-lactone + NADH + H+ (R07675, EC 1.1.1.122). Catalysed by D-threo-aldose 1-dehydrogenase: ETR14_03565, ETR14_18935.
  D-Glucuronolactone <=> D-Glucarate. D-Glucuronolactone + NAD+ + 2 H2O <=> D-Glucarate + NADH + H+ (R02957, EC 1.2.1.3). Catalysed by aldehyde dehydrogenase (NAD+): ETR14_02160.
  2,5-Dioxopentanoate <=> 2-Oxoglutarate. 2,5-Dioxopentanoate + NADP+ + H2O <=> 2-Oxoglutarate + NADPH + H+ (R00264, EC 1.2.1.26, 1.2.1.3). Catalysed by aldehyde dehydrogenase (NAD+): ETR14_02160; 2,5-dioxopentanoate dehydrogenase: ETR14_25115.

Name of this pathway: Ascorbate and aldarate metabolism - Sphingosinicella sp. BN140058
KEGG pathway sphs00053
Class: Metabolism > Carbohydrate metabolism

[Modules complete in this genome]
  UDP-GlcA/GalA biosynthesis, UDP-Glc => UDP-GlcA => UDP-GalA (M00999)
